Organism: Tripterygium wilfordii
Source: MapMan bin assignment (PLAZA 5.0)

Polypeptide (2):
TWI14G1223, TWI23G0166

Receptor (2):
TWI14G0045, TWI39G1282

MapMan bin: Phytohormone action > signalling peptides > NCRP (non-cysteine-rich-peptide) category > TDL-peptide activity
Identifier: 11.10.1.7
Parent bin: Phytohormone action > signalling peptides > NCRP (non-cysteine-rich-peptide) category
Child terms with annotated genes: Phytohormone action > signalling peptides > NCRP (non-cysteine-rich-peptide) category > TDL-peptide activity > TDL-precursor polypeptide (2); Phytohormone action > signalling peptides > NCRP (non-cysteine-rich-peptide) category > TDL-peptide activity > TDL-peptide receptor (EMS1/MSP1) (2)
